Organism: Streptomyces benahoarensis. Proteins placed by automatic annotation (unreviewed entries).

Member: apolipoprotein N-acyltransferase (EC 2.3.1.269). Genes: lnt (FNZ23_16535, A0A553ZBK2), lnt (FNZ23_09220, A0A553ZMM0)
  N-terminal S-1,2-diacyl-sn-glyceryl-L-cysteinyl-[lipoprotein] + a glycerophospholipid = N-acyl-S-1,2-diacyl-sn-glyceryl-L-cysteinyl-[lipoprotein] + a 2-acyl-sn-glycero-3-phospholipid + H(+) [RHEA:48228]

Pathway: lipoprotein biosynthesis (N-acyl transfer) (protein modification) in Streptomyces benahoarensis.
